21 > 8 > 2
Solanum tuberosum, MapMan bin assignment (Mercator4 v7, UniTato)

Identifier: 21.8.2
Parent bin: Cell wall organisation > cutin and suberin
Child terms with annotated genes: 21 > 8 > 2 > 1 (1)

21 > 8 > 2 > 1 (1):
Soltu.DM.03G020160
